Vitamin B6 metabolism - Methylophaga nitratireducenticrescens
KEGG pathway mej00750
Organism: Methylophaga nitratireducenticrescens (Prokaryotes > Bacteria > other Gammaproteobacteria > Methylophaga)
Derived from the reference map by orthology, which does not show that the pathway is active here.
Class: Metabolism > Metabolism of cofactors and vitamins

Pyridoxal phosphate biosynthesis, erythrose-4P => pyridoxal-P (module M00124, partly present):
(1) D-Erythrose 4-phosphate <=> 4-Phospho-D-erythronate. Reaction R01825. No gene is listed for this step.
(2) 4-Phospho-D-erythronate <=> 2-Oxo-3-hydroxy-4-phosphobutanoate. Reaction R04210. No gene is listed for this step.
(3) 2-Oxo-3-hydroxy-4-phosphobutanoate <=> O-Phospho-4-hydroxy-L-threonine. O-Phospho-4-hydroxy-L-threonine + 2-Oxoglutarate <=> 2-Oxo-3-hydroxy-4-phosphobutanoate + L-Glutamate (R05085, EC 2.6.1.52). Catalysed by phosphoserine aminotransferase: Q7A_2097, Q7A_455.
(4) O-Phospho-4-hydroxy-L-threonine => 2-Amino-3-oxo-4-phosphonooxybutyrate. O-Phospho-4-hydroxy-L-threonine + NAD+ <=> 2-Amino-3-oxo-4-phosphonooxybutyrate + NADH + H+ (R05681, EC 1.1.1.262). Catalysed by 4-hydroxythreonine-4-phosphate dehydrogenase: pdxA (Q7A_2214).
(5) 2-Amino-3-oxo-4-phosphonooxybutyrate => 3-Amino-2-oxopropyl phosphate. 2-Amino-3-oxo-4-phosphonooxybutyrate <=> 3-Amino-2-oxopropyl phosphate + CO2 (R07406, EC 1.1.1.262). Catalysed by 4-hydroxythreonine-4-phosphate dehydrogenase: pdxA.
(6) 3-Amino-2-oxopropyl phosphate => Pyridoxine phosphate. 3-Amino-2-oxopropyl phosphate + 1-Deoxy-D-xylulose 5-phosphate <=> Pyridoxine phosphate + Orthophosphate + 2 H2O (R05838, EC 2.6.99.2). Catalysed by pyridoxine 5-phosphate synthase: Q7A_1382.
(7) Pyridoxine phosphate => Pyridoxal phosphate. Reaction R00278. No gene is listed for this step.

Further reactions:
D-Ribose 5-phosphate + D-Glyceraldehyde 3-phosphate + L-Glutamine => Pyridoxal phosphate. D-Ribose 5-phosphate + D-Glyceraldehyde 3-phosphate + L-Glutamine <=> Pyridoxal phosphate + L-Glutamate + 3 H2O + Orthophosphate (R10089, EC 4.3.3.6). Catalysed by pyridoxal 5'-phosphate synthase pdxS subunit: Q7A_468; pyridoxal 5'-phosphate synthase pdxT subunit: Q7A_469.
O-Phospho-4-hydroxy-L-threonine => 4-Hydroxy-L-threonine. O-Phospho-4-hydroxy-L-threonine + H2O <=> 4-Hydroxy-L-threonine + Orthophosphate (R05086, EC 4.2.3.1). Catalysed by threonine synthase: Q7A_3063.

Modules complete in this genome:
Pyridoxal phosphate biosynthesis, R5P + glyceraldehyde-3P + glutamine => pyridoxal-P (M00916)
